CLCC1: predicted functional interactions
Reactome functional interaction network. Organism: Homo sapiens.

- CLCC1 has a predicted functional interaction (classifier score) with GABRE (0.91).